Organism: Pisum sativum
Source: MapMan bin assignment (PLAZA 5.0)

Metal chelator transporter (8):
Psat0s1896g0040, Psat0s909g0040, Psat4g143680, Psat4g143720, Psat5g092480, Psat5g220240, Psat5g225840, Psat5g225920

Metal chelator transporter (5):
Psat1g012080, Psat3g175880, Psat5g012640, Psat6g177600, Psat6g234600

Phosphate transporter (6):
Psat1g107640, Psat1g107920, Psat1g107960, Psat3g112280, Psat6g195480, Psat6g195520

MapMan bin: Solute transport > carrier-mediated transport > MFS superfamily > DHA-1 family
Identifier: 24.2.2.2
Parent bin: Solute transport > carrier-mediated transport > MFS superfamily
Child terms with annotated genes: Solute transport > carrier-mediated transport > MFS superfamily > DHA-1 family > metal chelator transporter (ZIF/TOM) (8); Solute transport > carrier-mediated transport > MFS superfamily > DHA-1 family > metal chelator transporter (TCR) (5); Solute transport > carrier-mediated transport > MFS superfamily > DHA-1 family > phosphate transporter (PHT5) (6)
